Cell cycle organisation > DNA replication > preinitiation
Saccharum spontaneum, MapMan bin assignment (PLAZA 5.0)

Identifier: 13.2.1
Parent bin: Cell cycle organisation > DNA replication
Child terms with annotated genes: Cell cycle organisation > DNA replication > preinitiation > origin recognition complex (17); Cell cycle organisation > DNA replication > preinitiation > MCM replicative DNA helicase complex (24); Cell cycle organisation > DNA replication > preinitiation > helicase auxiliary factor (CDT1) (9); Cell cycle organisation > DNA replication > preinitiation > helicase loading factor (CDC6) (3); Cell cycle organisation > DNA replication > preinitiation > DNA topoisomerase (TOP1) (4); Cell cycle organisation > DNA replication > preinitiation > DNA topoisomerase (TOP2) (4); Cell cycle organisation > DNA replication > preinitiation > chromatin stabilizing factor (TSK) (2)

Cell cycle organisation > DNA replication > preinitiation > origin recognition complex (17):
Sspon.01G0035430-1P Sspon.02G0049040-1C Sspon.02G0049040-2D Sspon.01G0035430-2C Sspon.01G0049740-1P Sspon.01G0049740-1B Sspon.01G0049740-2D Sspon.02G0031550-3C Sspon.08G0012700-2B Sspon.02G0031550-1A Sspon.01G0035430-3D Sspon.03G0015580-1A Sspon.01G0035430-1B Sspon.03G0015580-2B Sspon.02G0031550-2B Sspon.08G0012700-1A Sspon.08G0012700-4D

Cell cycle organisation > DNA replication > preinitiation > MCM replicative DNA helicase complex (24):
Sspon.02G0028590-1A, Sspon.02G0028590-2C, Sspon.02G0028590-3D, Sspon.03G0013580-1A, Sspon.03G0013580-2B, Sspon.03G0018800-1A, Sspon.03G0018800-2B, Sspon.03G0018800-3C, Sspon.03G0018800-4D, Sspon.03G0021540-1A, Sspon.03G0021540-2C, Sspon.03G0021590-3D, Sspon.04G0001500-1A, Sspon.05G0010960-1A, Sspon.05G0010960-4D, Sspon.06G0014050-2B, Sspon.06G0014060-1A, Sspon.06G0014090-1A, Sspon.06G0034800-1D, Sspon.07G0005770-1A, Sspon.07G0005770-2C, Sspon.07G0010760-1A, Sspon.07G0010760-2B, Sspon.07G0010760-3C

Cell cycle organisation > DNA replication > preinitiation > helicase auxiliary factor (CDT1) (9):
Sspon.01G0020300-2D, Sspon.05G0002250-2D, Sspon.08G0015060-3D, Sspon.01G0020290-2B, Sspon.08G0015060-1A, Sspon.01G0020290-1A, Sspon.08G0015060-2B, Sspon.05G0002250-1A, Sspon.01G0020290-3D

Cell cycle organisation > DNA replication > preinitiation > helicase loading factor (CDC6) (3):
- Sspon.03G0002350-1A
- Sspon.03G0002350-2C
- Sspon.03G0002350-1T

Cell cycle organisation > DNA replication > preinitiation > DNA topoisomerase (TOP1) (4):
Sspon.06G0011170-2P, Sspon.06G0011170-1A, Sspon.06G0011170-4D, Sspon.06G0011170-1P

Cell cycle organisation > DNA replication > preinitiation > DNA topoisomerase (TOP2) (4):
Sspon.04G0005560-1A Sspon.04G0005560-3C Sspon.04G0005560-4D Sspon.04G0023350-1B

Cell cycle organisation > DNA replication > preinitiation > chromatin stabilizing factor (TSK) (2):
Sspon.04G0035280-1D, Sspon.04G0031170-1C
